Pathway: Terpenoid backbone biosynthesis - Oryx dammah (scimitar-horned oryx)
KEGG pathway oda00900
Organism: Oryx dammah (scimitar-horned oryx) (Eukaryotes > Animals > Mammals > Artiodactyla)
The steps and any description are KEGG's general ones. This genome's genes are matched to them by orthology.
Class: Metabolism > Metabolism of terpenoids and polyketides

C5 isoprenoid biosynthesis, mevalonate pathway (module M00095, complete in this genome)
(1) Acetyl-CoA <=> Acetoacetyl-CoA. 2 Acetyl-CoA <=> CoA + Acetoacetyl-CoA (R00238, EC 2.3.1.9). Catalysed by acetyl-CoA C-acetyltransferase: ACAT2 (120862814), ACAT1 (120876215).
(2) Acetoacetyl-CoA + Acetyl-CoA => (S)-3-Hydroxy-3-methylglutaryl-CoA. (S)-3-Hydroxy-3-methylglutaryl-CoA + CoA <=> Acetyl-CoA + H2O + Acetoacetyl-CoA (R01978, EC 2.3.3.10). Catalysed by hydroxymethylglutaryl-CoA synthase: HMGCS2 (120855996), HMGCS1 (120879437).
(3) (S)-3-Hydroxy-3-methylglutaryl-CoA => (R)-Mevalonate. (R)-Mevalonate + CoA + 2 NADP+ <=> (S)-3-Hydroxy-3-methylglutaryl-CoA + 2 NADPH + 2 H+ (R02082, EC 1.1.1.34). Catalysed by hydroxymethylglutaryl-CoA reductase (NADPH): 120852611, 120860962.
(4) (R)-Mevalonate => (R)-5-Phosphomevalonate. ATP + (R)-Mevalonate <=> ADP + (R)-5-Phosphomevalonate (R02245, EC 2.7.1.36). Catalysed by mevalonate kinase: MVK (120871179).
(5) (R)-5-Phosphomevalonate => (R)-5-Diphosphomevalonate. ATP + (R)-5-Phosphomevalonate <=> ADP + (R)-5-Diphosphomevalonate (R03245, EC 2.7.4.2). Catalysed by phosphomevalonate kinase: PMVK (120855751).
(6) (R)-5-Diphosphomevalonate => Isopentenyl diphosphate. ATP + (R)-5-Diphosphomevalonate <=> ADP + Orthophosphate + Isopentenyl diphosphate + CO2 (R01121, EC 4.1.1.33). Catalysed by diphosphomevalonate decarboxylase: MVD (120872956).
(7) Isopentenyl diphosphate <=> Dimethylallyl diphosphate (R01123, EC 5.3.3.2). Catalysed by isopentenyl-diphosphate Delta-isomerase: IDI1 (120868949).

C10-C20 isoprenoid biosynthesis, non-plant eukaryotes (module M00367, complete in this genome)
(1) Dimethylallyl diphosphate + Isopentenyl diphosphate => Geranyl diphosphate. Dimethylallyl diphosphate + Isopentenyl diphosphate <=> Diphosphate + Geranyl diphosphate (R01658, EC 2.5.1.1). Catalysed by farnesyl diphosphate synthase: FDPS (120855740); geranylgeranyl diphosphate synthase, type III: 120860497, GGPS1 (120865422).
(2) Geranyl diphosphate + Isopentenyl diphosphate => trans,trans-Farnesyl diphosphate. Geranyl diphosphate + Isopentenyl diphosphate <=> Diphosphate + trans,trans-Farnesyl diphosphate (R02003, EC 2.5.1.10). Catalysed by farnesyl diphosphate synthase: FDPS; geranylgeranyl diphosphate synthase, type III: 120860497, GGPS1.
(3) trans,trans-Farnesyl diphosphate + Isopentenyl diphosphate => Geranylgeranyl diphosphate. trans,trans-Farnesyl diphosphate + Isopentenyl diphosphate <=> Diphosphate + Geranylgeranyl diphosphate (R02061, EC 2.5.1.29). Catalysed by geranylgeranyl diphosphate synthase, type III: 120860497, GGPS1.

Further reactions
trans,trans-Farnesyl diphosphate => ditrans,polycis-Polyprenyl diphosphate. trans,trans-Farnesyl diphosphate + n Isopentenyl diphosphate <=> ditrans,polycis-Polyprenyl diphosphate + n Diphosphate (R05556, EC 2.5.1.87). Catalysed by ditrans,polycis-polyprenyl diphosphate synthase: DHDDS (120855065); dehydrodolichyl diphosphate syntase complex subunit NUS1: NUS1 (120862449).
trans,trans-Farnesyl diphosphate => all-trans-Decaprenyl diphosphate. trans,trans-Farnesyl diphosphate + 7 Isopentenyl diphosphate <=> all-trans-Decaprenyl diphosphate + 7 Diphosphate (R09249, EC 2.5.1.91). Catalysed by decaprenyl-diphosphate synthase subunit 1: PDSS1 (120869262); decaprenyl-diphosphate synthase subunit 2: PDSS2 (120862544).
trans,trans-Farnesyl diphosphate => S-Farnesyl protein. trans,trans-Farnesyl diphosphate + Protein-cysteine <=> S-Farnesyl protein + Diphosphate (R09844, EC 2.5.1.58). Catalysed by protein farnesyltransferase subunit beta: 120852822; protein farnesyltransferase/geranylgeranyltransferase type-1 subunit alpha: 120858665, FNTA (120865867).
S-Farnesyl protein => Protein C-terminal S-farnesyl-L-cysteine. S-Farnesyl protein + H2O <=> Protein C-terminal S-farnesyl-L-cysteine + Peptide (R09845, EC 3.4.24.84). Catalysed by STE24 endopeptidase: ZMPSTE24 (120856355); intramembrane prenyl-peptidase: RCE1 (120874759).
Protein C-terminal S-farnesyl-L-cysteine => Protein C-terminal S-farnesyl-L-cysteine methyl ester. S-Adenosyl-L-methionine + Protein C-terminal S-farnesyl-L-cysteine <=> S-Adenosyl-L-homocysteine + Protein C-terminal S-farnesyl-L-cysteine methyl ester (R04496, EC 2.1.1.100). Catalysed by protein-S-isoprenylcysteine O-methyltransferase: ICMT (120880137).
Farnesylcysteine => 2-trans,6-trans-Farnesal. Farnesylcysteine + Oxygen + H2O <=> 2-trans,6-trans-Farnesal + L-Cysteine + Hydrogen peroxide (R09562, EC 1.8.3.5, 1.8.3.6). Catalysed by prenylcysteine oxidase / farnesylcysteine lyase: PCYOX1 (120851393).

Modules complete in this genome
C10-C20 isoprenoid biosynthesis, non-plant eukaryotes (M00367)
C5 isoprenoid biosynthesis, mevalonate pathway (M00095)
